A KEGG organism pathway
Organism: Andreesenella formicacetica (Prokaryotes > Bacteria > Clostridia > Andreesenella)
The steps and any description are KEGG's general ones. This genome's genes are matched to them by orthology.

Reactions
di-trans,poly-cis-Undecaprenyl diphosphate => di-trans,poly-cis-Undecaprenyl phosphate. di-trans,poly-cis-Undecaprenyl diphosphate + H2O <=> di-trans,poly-cis-Undecaprenyl phosphate + Orthophosphate (R05627, EC 3.6.1.27). Catalysed by undecaprenyl-diphosphatase: BJL90_03540.
UDP-N-acetyl-D-glucosamine + di-trans,poly-cis-Undecaprenyl phosphate => N-Acetyl-alpha-D-glucosaminyl-diphospho-ditrans,octacis-undecaprenol. UDP-N-acetyl-D-glucosamine + di-trans,poly-cis-Undecaprenyl phosphate <=> N-Acetyl-alpha-D-glucosaminyl-diphospho-ditrans,octacis-undecaprenol + UMP (R12859, EC 2.7.8.33). Catalysed by UDP-GlcNAc:undecaprenyl-phosphate/decaprenyl-phosphate GlcNAc-1-phosphate transferase: BJL90_06510, BJL90_15245.
N-Acetyl-alpha-D-glucosaminyl-diphospho-ditrans,octacis-undecaprenol + UDP-N-acetyl-D-mannosamine => N-Acetyl-beta-D-mannosaminyl-(1->4)-N-acetyl-alpha-D-glucosaminyl-diphospho-ditrans,octacis-undecaprenol. UDP-N-acetyl-D-mannosamine + N-Acetyl-alpha-D-glucosaminyl-diphospho-ditrans,octacis-undecaprenol <=> N-Acetyl-beta-D-mannosaminyl-(1->4)-N-acetyl-alpha-D-glucosaminyl-diphospho-ditrans,octacis-undecaprenol + UDP (R06129, EC 2.4.1.187). Catalysed by N-acetylglucosaminyldiphosphoundecaprenol N-acetyl-beta-D-mannosaminyltransferase: BJL90_01985.
Phosphatidylglycerol + Glc2-DAG => GroP-Glc2DAG. Phosphatidylglycerol + Glc2-DAG <=> 1,2-Diacyl-sn-glycerol + GroP-Glc2DAG (R12900, EC 2.7.8.20). Catalysed by lipoteichoic acid synthase: BJL90_12535, BJL90_06280.
Phosphatidylglycerol + GroP-Glc2DAG => Polyglycerolphosphate lipoteichoic acid. n Phosphatidylglycerol + GroP-Glc2DAG <=> n 1,2-Diacyl-sn-glycerol + Polyglycerolphosphate lipoteichoic acid (R12901). Catalysed by lipoteichoic acid synthase: BJL90_12535, BJL90_06280.
Phosphatidylglycerol + GroP-Gal-Glc-DAG => Polyglycerolphosphate lipoteichoic acid. n Phosphatidylglycerol + GroP-Gal-Glc-DAG <=> n 1,2-Diacyl-sn-glycerol + Polyglycerolphosphate lipoteichoic acid (R12813). Catalysed by lipoteichoic acid synthase: BJL90_12535, BJL90_06280.

Other genes on the map
BJL90_19285: hypothetical protein [K01005; EC 2.7.8.-]
BJL90_14030: hypothetical protein [K01005; EC 2.7.8.-]
BJL90_06065: transcriptional regulator [K01005; EC 2.7.8.-]

The pathway described above: Teichoic acid biosynthesis - Andreesenella formicacetica
KEGG pathway cfm00552
Class: Metabolism > Glycan biosynthesis and metabolism

Teichoic acids (TAs) are a class of cell surface glycopolymers found in the cell wall of Gram-positive bacteria. They are anionic polymers consisting of glycerol phosphate (GroP) or ribitol phosphate (RboP) repeat units linked by phosphodiester bonds. There are two types of teichoic acids: wall teichoic acid (WTA), which is attached to peptidoglycan by a disaccharide linkage unit, and lipoteichoic acid (LTA), which is attached to the plasma membrane by the Glc-DAG anchor. The repat units of both WTA and LTA may further be modified by glycosyl residues and/or D-alanine esters, generating structural variations.
